Degradation of flavonoids - Pontimonas salivibrio
KEGG pathway psai00946
Organism: Pontimonas salivibrio (Prokaryotes > Bacteria > Actinomycetota > Pontimonas)
Genes are placed on KEGG's reference pathway by orthology. The organism may not use every step.
Only part of this genome's gene assignments is listed here.
Class: Metabolism > Biosynthesis of other secondary metabolites

Reactions:
* Daidzin => Daidzein. Daidzin + H2O <=> Daidzein + beta-D-Glucose (R13051, EC 3.2.1.21). Catalysed by beta-glucosidase: C3B54_11546.
* Genistin => Genistein. Genistin + H2O <=> Genistein + beta-D-Glucose (R13052, EC 3.2.1.21). Catalysed by beta-glucosidase: C3B54_11546.
* Isoquercitrin => Quercetin. Isoquercitrin + H2O <=> Quercetin + beta-D-Glucose (R13065, EC 3.2.1.21). Catalysed by beta-glucosidase: C3B54_11546.
* Naringenin 7-O-beta-D-glucoside => Naringenin. Naringenin 7-O-beta-D-glucoside + H2O <=> Naringenin + beta-D-Glucose (R13081, EC 3.2.1.21). Catalysed by beta-glucosidase: C3B54_11546.
